Dimethylallyl diphosphate biosynthesis in Phytopseudomonas daroniae

Class: Isoprenoid biosynthesis. Proteins placed by automatic annotation (unreviewed entries).

Sub-pathway: dimethylallyl diphosphate from (2E)-4-hydroxy-3-methylbutenyl diphosphate
Step 1 of 1: 4-hydroxy-3-methylbut-2-enyl diphosphate reductase (EC 1.17.7.4). Genes: ispH (DNK06_11455, A0A4Q9QL05)
  dimethylallyl diphosphate + 2 oxidized [2Fe-2S]-[ferredoxin] + H2O = (2E)-4-hydroxy-3-methylbut-2-enyl diphosphate + 2 reduced [2Fe-2S]-[ferredoxin] + 2 H(+) [RHEA:24825]
  isopentenyl diphosphate + 2 oxidized [2Fe-2S]-[ferredoxin] + H2O = (2E)-4-hydroxy-3-methylbut-2-enyl diphosphate + 2 reduced [2Fe-2S]-[ferredoxin] + 2 H(+) [RHEA:24488]
